AMP biosynthesis via salvage pathway in Desulfofundulus salinus

Class: Purine metabolism. Proteins placed by automatic annotation (unreviewed entries).

Sub-pathway: AMP from ADP
Step 1 of 1: adenylate kinase (EC 2.7.4.3). Genes: adk (D7024_09575, A0A494X2U9)
  AMP + ATP = 2 ADP [RHEA:12973]

Sub-pathway: AMP from adenine
Step 1 of 1: adenine phosphoribosyltransferase (EC 2.4.2.7). Genes: apt (D7024_06760, A0A494WUW6)
  AMP + diphosphate = 5-phospho-alpha-D-ribose 1-diphosphate + adenine [RHEA:16609]
